Pathway: Cyanoamino acid metabolism - Streptomyces drozdowiczii
KEGG pathway sdrz00460
Organism: Streptomyces drozdowiczii (Prokaryotes > Bacteria > Actinomycetota > Streptomyces)
Projected from a reference pathway through KEGG orthologs, so not all of it need apply to this organism.
Class: Metabolism > Metabolism of other amino acids

Reactions:
- 3-Cyano-L-alanine => gamma-Glutamyl-beta-cyanoalanine. 3-Cyano-L-alanine + L-Glutamate <=> gamma-Glutamyl-beta-cyanoalanine + H2O (R03970, EC 2.3.2.2). Catalysed by gamma-glutamyltranspeptidase / glutathione hydrolase: ggt (NEH16_04560).
- 3-Aminopropiononitrile => gamma-Glutamyl-beta-aminopropiononitrile. 3-Aminopropiononitrile + L-Glutamate <=> gamma-Glutamyl-beta-aminopropiononitrile + H2O (R03971, EC 2.3.2.2). Catalysed by gamma-glutamyltranspeptidase / glutathione hydrolase: ggt.
- Dhurrin => (S)-4-Hydroxymandelonitrile. Dhurrin + H2O <=> (S)-4-Hydroxymandelonitrile + beta-D-Glucose (R10035, EC 3.2.1.21). Catalysed by beta-glucosidase: NEH16_01585, NEH16_03860, NEH16_04735, NEH16_06070; beta-glucosidase: NEH16_04745, NEH16_05930, NEH16_06865, NEH16_08930, NEH16_20650, NEH16_30705.
- Glycine <=> L-Serine. 5,10-Methylenetetrahydrofolate + Glycine + H2O <=> Tetrahydrofolate + L-Serine (R00945, EC 2.1.2.1). Catalysed by glycine hydroxymethyltransferase: NEH16_09220, NEH16_09750.
- Prunasin => Mandelonitrile. Prunasin + H2O <=> Mandelonitrile + D-Glucose (R02558, EC 3.2.1.21). Catalysed by beta-glucosidase: NEH16_01585, NEH16_03860, NEH16_04735, NEH16_06070; beta-glucosidase: NEH16_04745, NEH16_05930, NEH16_06865, NEH16_08930, NEH16_20650, NEH16_30705.
- Amygdalin => Prunasin. Prunasin + D-Glucose <=> Amygdalin + H2O (R02985, EC 3.2.1.21). Catalysed by beta-glucosidase: NEH16_01585, NEH16_03860, NEH16_04735, NEH16_06070; beta-glucosidase: NEH16_04745, NEH16_05930, NEH16_06865, NEH16_08930, NEH16_20650, NEH16_30705.
- Lotaustralin => (2R)-2-Hydroxy-2-methylbutanenitrile. Lotaustralin + H2O <=> (2R)-2-Hydroxy-2-methylbutanenitrile + beta-D-Glucose (R10039, EC 3.2.1.21). Catalysed by beta-glucosidase: NEH16_01585, NEH16_03860, NEH16_04735, NEH16_06070; beta-glucosidase: NEH16_04745, NEH16_05930, NEH16_06865, NEH16_08930, NEH16_20650, NEH16_30705.
- Linamarin => Acetone cyanohydrin. Linamarin + H2O <=> Acetone cyanohydrin + beta-D-Glucose (R10040, EC 3.2.1.21). Catalysed by beta-glucosidase: NEH16_01585, NEH16_03860, NEH16_04735, NEH16_06070; beta-glucosidase: NEH16_04745, NEH16_05930, NEH16_06865, NEH16_08930, NEH16_20650, NEH16_30705.
